MapMan bin: Protein biosynthesis > translation initiation > Pre-Initiation Complex (PIC) module > eIF2 Met-tRNA binding factor activity
Species: Zoysia japonica ssp. nagirizaki
Database: MapMan bin assignment (PLAZA 5.0)
Identifier: 17.4.1.2
Parent bin: Protein biosynthesis > translation initiation > Pre-Initiation Complex (PIC) module
Child terms with annotated genes: Protein biosynthesis > translation initiation > Pre-Initiation Complex (PIC) module > eIF2 Met-tRNA binding factor activity > eIF2 Met-tRNA binding factor complex (5); Protein biosynthesis > translation initiation > Pre-Initiation Complex (PIC) module > eIF2 Met-tRNA binding factor activity > eIF2-GTP hydrolysis activating factor (eIF5) (1); Protein biosynthesis > translation initiation > Pre-Initiation Complex (PIC) module > eIF2 Met-tRNA binding factor activity > eIF2-GDP recycling complex (eIF2B) (5); Protein biosynthesis > translation initiation > Pre-Initiation Complex (PIC) module > eIF2 Met-tRNA binding factor activity > eIF2-alpha kinase (GCN2) (1); Protein biosynthesis > translation initiation > Pre-Initiation Complex (PIC) module > eIF2 Met-tRNA binding factor activity > eIF2-alpha kinase co-activator (ILITHYIA/GCN1) (1)

Protein biosynthesis > translation initiation > Pre-Initiation Complex (PIC) module > eIF2 Met-tRNA binding factor activity > eIF2 Met-tRNA binding factor complex (5):
Zjn_sc00001.1.g00780.1.am.mkhc, Zjn_sc00003.1.g01300.1.sm.mkhc, Zjn_sc00106.1.g01360.1.sm.mkhc, Zjn_sc00002.1.g04940.1.sm.mkhc, Zjn_sc00003.1.g03530.1.sm.mkhc

Protein biosynthesis > translation initiation > Pre-Initiation Complex (PIC) module > eIF2 Met-tRNA binding factor activity > eIF2-GTP hydrolysis activating factor (eIF5) (1):
- Zjn_sc00045.1.g04030.1.am.mkhc

Protein biosynthesis > translation initiation > Pre-Initiation Complex (PIC) module > eIF2 Met-tRNA binding factor activity > eIF2-GDP recycling complex (eIF2B) (5):
Zjn_sc00007.1.g01210.1.sm.mkhc, Zjn_sc00033.1.g01160.1.sm.mkhc, Zjn_sc00100.1.g00070.1.sm.mkhc, Zjn_sc00066.1.g01140.1.am.mkhc, Zjn_sc00055.1.g01330.1.sm.mkhc

Protein biosynthesis > translation initiation > Pre-Initiation Complex (PIC) module > eIF2 Met-tRNA binding factor activity > eIF2-alpha kinase (GCN2) (1):
Zjn_sc00004.1.g03050.1.am.mkhc

Protein biosynthesis > translation initiation > Pre-Initiation Complex (PIC) module > eIF2 Met-tRNA binding factor activity > eIF2-alpha kinase co-activator (ILITHYIA/GCN1) (1):
Zjn_sc00014.1.g02430.1.sm.mkhc
